# Cytoskeleton organisation > actin and tubulin folding > post-CCT Tubulin folding pathway > TFC tubulin folding cofactors > cofactor (TFC-A)

Organism: Tarenaya hassleriana
Source: MapMan bin assignment (PLAZA 5.0)

Genes assigned to this bin (2):
- THA.LOC104805733
- THA.LOC104821611

Identifier: 20.3.3.1.1
Parent bin: Cytoskeleton organisation > actin and tubulin folding > post-CCT Tubulin folding pathway > TFC tubulin folding cofactors
